# Glyoxylate and dicarboxylate metabolism - Formicincola oecophyllae
KEGG pathway swf00630
Organism: Formicincola oecophyllae (Prokaryotes > Bacteria > Alphaproteobacteria > Formicincola)
Derived from the reference map by orthology, which does not show that the pathway is active here.
Class: Metabolism > Carbohydrate metabolism

## Reactions
  2-Phosphoglycolate => Glycolate. 2-Phosphoglycolate + H2O <=> Glycolate + Orthophosphate (R01334, EC 3.1.3.18). Catalysed by phosphoglycolate phosphatase: E3E12_05935, E3E12_07370.
  Hydrogen peroxide => Oxygen. 2 Hydrogen peroxide <=> Oxygen + 2 H2O (R00009, EC 1.11.1.6). Catalysed by catalase: E3E12_03230.
  Glycine => L-Serine. 5,10-Methylenetetrahydrofolate + Glycine + H2O <=> Tetrahydrofolate + L-Serine (R00945, EC 2.1.2.1). Catalysed by glycine hydroxymethyltransferase: E3E12_07260.
  Glycine => Ammonia. Glycine + Tetrahydrofolate + NAD+ <=> 5,10-Methylenetetrahydrofolate + Ammonia + CO2 + NADH + H+ (R01221, EC 1.4.1.27). Catalysed by dihydrolipoyl dehydrogenase: lpdA (E3E12_07180).
  Acetyl-CoA + Oxaloacetate <=> Citrate. Citrate + CoA <=> Acetyl-CoA + H2O + Oxaloacetate (R00351, EC 2.3.3.1). Catalysed by citrate synthase: E3E12_03330.
  Citrate <=> cis-Aconitate. Citrate <=> cis-Aconitate + H2O (R01325, EC 4.2.1.3). Catalysed by aconitate hydratase A / 2-methylisocitrate dehydratase: acnA (E3E12_03335).
  cis-Aconitate <=> Isocitrate. Isocitrate <=> cis-Aconitate + H2O (R01900, EC 4.2.1.3). Catalysed by aconitate hydratase A / 2-methylisocitrate dehydratase: acnA.
  Formate <=> CO2. Formate + NAD+ <=> H+ + CO2 + NADH (R00519, EC 1.17.1.9). Catalysed by formate dehydrogenase: E3E12_04750; formate dehydrogenase iron-sulfur subunit: fdxH (E3E12_02665); formate dehydrogenase subunit gamma: E3E12_02670.
  L-Glutamate => L-Glutamine. ATP + L-Glutamate + Ammonia <=> ADP + Orthophosphate + L-Glutamine (R00253, EC 6.3.1.2). Catalysed by glutamine synthetase: glnA (E3E12_04435).
  4-Hydroxy-2-oxoglutarate <=> Pyruvate + Glyoxylate (R00470, EC 4.1.3.42). Catalysed by 2-dehydro-3-deoxyphosphogluconate aldolase / (4S)-4-hydroxy-2-oxoglutarate aldolase: eda (E3E12_07490).

## Compounds on the reference map, across all species
Oxygen; CO2; Ammonia; Pyruvate; Acetyl-CoA; L-Glutamate; 2-Oxoglutarate; Hydrogen peroxide; Acetate; Oxaloacetate; Glycine; Succinate; Glyoxylate; L-Aspartate; Formate; L-Glutamine; L-Serine; Succinyl-CoA; Propanoyl-CoA; Glycerone phosphate; Butanoyl-CoA; (S)-Malate; Citrate; Glycolate; Hydroxypyruvate; 3-Phospho-D-glycerate; Oxalate; D-Glycerate; Glycolaldehyde; Isocitrate; Oxalyl-CoA; Acetoacetyl-CoA; cis-Aconitate; meso-Tartaric acid; 2-Phospho-D-glycerate; (S)-Methylmalonyl-CoA; Formyl-CoA; Crotonoyl-CoA; Pentanoyl-CoA; (R,R)-Tartaric acid; Dihydroxyfumarate; 2-Phosphoglycolate; 4-Hydroxy-2-oxoglutarate; 2-Hydroxy-3-oxopropanoate; D-Ribulose 1,5-bisphosphate; (R)-Methylmalonyl-CoA; Ethylene glycol; Mesaconate; 3-Ethylmalate; 3-Oxalomalate; 3-Propylmalate; Formyl phosphate; 2-Hydroxy-3-oxoadipate; 2-Hydroxy-3-oxosuccinate; trans-2,3-Epoxysuccinate; (R)-3-Hydroxybutanoyl-CoA; L-threo-3-Methylaspartate; L-Malyl-CoA; Iminoaspartate; L-erythro-3-Methylmalyl-CoA; 2-Methylfumaryl-CoA; N-Formylderivatives; (2S)-Ethylmalonyl-CoA; (2S)-Methylsuccinyl-CoA; D-erythro-3-Hydroxyaspartate; (2R)-Ethylmalonyl-CoA; D-Ribulose 1-phosphate

## Related pathways
  Glycolysis / Gluconeogenesis; Citrate cycle (TCA cycle); Pentose phosphate pathway; Purine metabolism; Alanine, aspartate and glutamate metabolism; Glycine, serine and threonine metabolism; Cysteine and methionine metabolism; Pyruvate metabolism; Carbon fixation by Calvin cycle; Vitamin B6 metabolism; Nitrogen metabolism
